Organism: Micromonospora orduensis. Proteins placed by automatic annotation (unreviewed entries).

Other members. Genes: FHG89_22220 (A0A5C4QG19), FHG89_22180 (A0A5C4QLP9), FHG89_08330 (A0A5C4QW66)

Pathway: mycobactin biosynthesis (siderophore biosynthesis) in Micromonospora orduensis.
